Pathway: Caprolactam degradation - Ammodytes marinus (lesser sand-eel)
KEGG pathway ammm00930
Organism: Ammodytes marinus (lesser sand-eel)
Derived from the reference map by orthology, which does not show that the pathway is active here.
Only part of this genome's gene assignments is listed here.
Class: Metabolism > Xenobiotics biodegradation and metabolism

Reactions:
* 6-Hydroxyhexanoic acid => Adipate semialdehyde. 6-Hydroxyhexanoic acid + NADP+ <=> Adipate semialdehyde + NADPH + H+ (R05231, EC 1.1.1.2). Catalysed by alcohol dehydrogenase (NADP+): akr1a1b (307254876), akr1a1a (307258528).
* 5-Carboxy-2-pentenoyl-CoA => (3S)-3-Hydroxyadipyl-CoA. 5-Carboxy-2-pentenoyl-CoA + H2O <=> (3S)-3-Hydroxyadipyl-CoA (R06942, EC 4.2.1.17). Catalysed by enoyl-CoA hydratase: echs1 (307258032); enoyl-CoA hydratase / 3-hydroxyacyl-CoA dehydrogenase / 3,2-trans-enoyl-CoA isomerase: ehhadh (307258483); enoyl-CoA hydratase / long-chain 3-hydroxyacyl-CoA dehydrogenase: hadhab (307262255).
* (3S)-3-Hydroxyadipyl-CoA => 3-Oxoadipyl-CoA. (3S)-3-Hydroxyadipyl-CoA + NAD+ <=> 3-Oxoadipyl-CoA + NADH + H+ (R06941, EC 1.1.1.35). Catalysed by enoyl-CoA hydratase / 3-hydroxyacyl-CoA dehydrogenase / 3,2-trans-enoyl-CoA isomerase: ehhadh.
